model_violacein_o2 (27410/group-assignment-2021-group_1_vibrio_natriegens_2021): Valine, leucine, and isoleucine metabolism
Organism: Vibrio natriegens NBRC 15636 = ATCC 14048 = DSM 759
20 reactions and 20 genes.
The model file names no subsystems; reactions are grouped by the subsystem or pathway that their identifiers have in BiGG, VMH, KEGG or MetaCyc, so a group may be only a fragment of its pathway.

- H2O + (S)-3-Hydroxyisobutyryl-CoA -> CoA + H+ + 3-Hydroxy-2-methylpropanoate in the cytosol. 3-hydroxyisobutyryl-CoA hydrolase (EC 3.1.2.4), no gene assigned.
- NAD+ + 3-Hydroxy-2-methylpropanoate -> H+ + NADH + (S)-Methylmalonate semialdehyde in the cytosol. 3-hydroxyisobutyrate dehydrogenase (EC 1.1.1.35), encoded by WP_014233917.1 or WP_020333790.1.
- O2 + 2 Isobutyryl-CoA -> 2 H2O + 2 2-Methylprop-2-enoyl-CoA in the cytosol. Acyl CoA dehydrogenase  isobutyryl CoA (EC 1.3.99.2), no gene assigned.
- (R)-2,3-Dihydroxy-3-methylbutanoate -> 3-Methyl-2-oxobutanoate + H2O in the cytosol. Dihydroxy-acid dehydratase (2,3-dihydroxy-3-methylbutanoate) (EC 4.2.1.9), encoded by WP_014234613.1 or WP_020333559.1.
- 3-Methyl-2-oxobutanoate + Acetyl-CoA + H2O -> 3-Carboxy-3-hydroxy-4-methylpentanoate + CoA + H+ in the cytosol. 2-isopropylmalate synthase (EC 2.3.3.13), encoded by WP_014230726.1 or WP_020333887.1.
- 2-Isopropylmaleate + H2O <-> 3-Carboxy-3-hydroxy-4-methylpentanoate in the cytosol. 2-isopropylmalate hydratase (EC 4.2.1.33), encoded by WP_014230723.1 and WP_014230724.1.
- 2-Oxoglutarate + L-Valine <-> 3-Methyl-2-oxobutanoate + L-Glutamate in the cytosol. Valine transaminase (EC 2.6.1.6), encoded by WP_014234314.1.
- 3-Methyl-2-oxobutanoate + L-Alanine -> Pyruvate + L-Valine in the cytosol. Valine-pyruvate aminotransferase (EC 2.6.1.66), encoded by WP_020333580.1.
- 2-Oxobutanoate + H+ + Pyruvate -> (S)-2-Aceto-2-hydroxybutanoate + CO2 in the cytosol. 2-aceto-2-hydroxybutanoate synthase (EC 2.2.1.6), encoded by WP_020335198.1 or (WP_014230733.1 and WP_020335198.1) or (WP_014230733.1 and WP_020335849.1) or (WP_014233403.1 and WP_020333557.1).
- (S)-2-Aceto-2-hydroxybutanoate + H+ + NADPH <-> (R)-2,3-Dihydroxy-3-methylpentanoate + NADP+ in the cytosol. Ketol-acid reductoisomerase (2-Acetolactate) (EC 1.1.1.86), encoded by WP_020336240.1.
- (R)-2,3-Dihydroxy-3-methylpentanoate -> (S)-3-Methyl-2-oxopentanoate + H2O in the cytosol. Dihydroxy-acid dehydratase (2,3-dihydroxy-3-methylpentanoate) (EC 4.2.1.9), encoded by WP_014234613.1 or WP_020333559.1.
- 2-Oxoglutarate + L-Isoleucine <-> (S)-3-Methyl-2-oxopentanoate + L-Glutamate in the cytosol. Isoleucine transaminase (EC 2.6.1.42), encoded by WP_014234314.1.
- 2-Oxoglutarate + L-Leucine <-> 4-Methyl-2-oxopentanoate + L-Glutamate in the cytosol. Leucine transaminase (EC 2.6.1.67), encoded by WP_014234314.1.
- 4-Methyl-2-oxopentanoate + L-Glutamate -> 2-Oxoglutarate + L-Leucine in the cytosol. Leucine transaminase (irreversible) (EC 2.6.1.67), encoded by WP_024372863.1.
- H+ + 2 Pyruvate -> (S)-2-Acetolactate + CO2 in the cytosol. Acetolactate synthase (EC 2.2.1.6), encoded by WP_020335198.1 or (WP_014230733.1 and WP_020335198.1) or (WP_014230733.1 and WP_020335849.1) or (WP_014233403.1 and WP_020333557.1).
- (R)-2,3-Dihydroxy-3-methylbutanoate + NADP+ <-> (S)-2-Acetolactate + H+ + NADPH in the cytosol. Ketol-acid reductoisomerase (2,3-dihydroxy-3-methylbutanoate) (EC 1.1.1.86), encoded by WP_020336240.1.
- 3-Carboxy-2-hydroxy-4-methylpentanoate + NAD+ -> 3-Carboxy-4-methyl-2-oxopentanoate + H+ + NADH in the cytosol. 3-isopropylmalate dehydrogenase (EC 1.1.1.85), encoded by WP_020335844.1.
- 3-Carboxy-4-methyl-2-oxopentanoate + H+ -> 4-Methyl-2-oxopentanoate + CO2 in the cytosol. 2-Oxo-4-methyl-3-carboxypentanoate decarboxylation (EC 1.1.1.85), encoded by WP_020335844.1 (can also be spontaneous).
- 3-Carboxy-2-hydroxy-4-methylpentanoate <-> 2-Isopropylmaleate + H2O in the cytosol. 3-isopropylmalate dehydratase (EC 4.2.1.33), encoded by WP_014230723.1 and WP_014230724.1.
- L-Threonine -> 2-Oxobutanoate + Ammonium in the cytosol. L-threonine deaminase (EC 4.3.1.19), encoded by WP_014232352.1 or WP_020333560.1.

Genes: WP_020335198.1, WP_014230733.1, WP_020335849.1, WP_014233403.1, WP_020333557.1, WP_014234613.1, WP_020333559.1, WP_014233917.1, WP_020333790.1, WP_014234314.1, WP_020335844.1, WP_014230723.1, WP_014230724.1, WP_014230726.1, WP_020333887.1, WP_020336240.1, WP_024372863.1, WP_014232352.1, WP_020333560.1, WP_020333580.1